UMP biosynthesis via salvage pathway in Bucorvus abyssinicus

Class: Pyrimidine metabolism. Proteins placed by automatic annotation (unreviewed entries).

Sub-pathway: UMP from uridine
Step 1 of 1: uridine/cytidine kinase (EC 2.7.1.48). Genes: Uck1 (BUCABY_R00313, A0A7K4YWP2), Uckl1_1 (BUCABY_R07957, A0A7K4Z0N5)
  uridine + ATP = UMP + ADP + H(+) [RHEA:16825]
  cytidine + ATP = CMP + ADP + H(+) [RHEA:24674]
Step 1 of 1: uridine/cytidine kinase (EC 2.7.1.48). Genes: Uck2 (BUCABY_R12864, A0A7K4YH74)
  cytidine + ATP = CMP + ADP + H(+) [RHEA:24674]
  uridine + ATP = UMP + ADP + H(+) [RHEA:16825]

Sub-pathway: uracil from uridine (phosphorylase route)
Step 1 of 1: uridine phosphorylase (EC 2.4.2.3); pyrimidine-nucleoside phosphorylase (EC 2.4.2.2). Genes: Upp1 (BUCABY_R04223, A0A7K4YF58)
  uridine + phosphate = alpha-D-ribose 1-phosphate + uracil [RHEA:24388]
